D-Alanine metabolism in unclassified Ruminococcus (metagenomic species pangenome msp_0606)
Subsystem of Gut microbiome atlas model msp_0606, a genome-scale metabolic model of unclassified Ruminococcus (metagenomic species pangenome msp_0606). It holds 3 reactions.
The model file names no subsystems; reactions are grouped by the subsystem or pathway that their identifiers have in BiGG, VMH, KEGG or MetaCyc, so a group may be only a fragment of its pathway.

1. L-Alanine racemase (rxn00283), EC 5.1.1.1
   L-Alanine <=> D-Alanine  (cytosol)

2. D-AlanineD-Alanine ligase (ADP-forming) (rxn00851), EC 6.3.2.4
   ATP + 2 D-Alanine => ADP + Phosphate + H+ + Ala-Ala  (cytosol)

3. D-Alanine:poly(ribitol phosphate) ligase (AMP-forming) (rxn06227), EC 6.1.1.13
   ATP + D-Alanine + (Ribitol phosphate)n <=> PPi + AMP + O-D-Alanyl-poly(ribitol phosphate)  (cytosol)